L-phenylalanine degradation in Medicago truncatula

Class: Amino-acid degradation. Proteins placed by automatic annotation (unreviewed entries).

Sub-pathway: acetoacetate and fumarate from L-phenylalanine
Step 4 of 6: homogentisate 1,2-dioxygenase (EC 1.13.11.5). Genes: MTR_8g463280 (A0A072TQ54)
  homogentisate + O2 = 4-maleylacetoacetate + H(+) [RHEA:15449]
Step 6 of 6: fumarylacetoacetase (EC 3.7.1.2). Genes: MTR_2g025640 (Q2HT34)
  4-fumarylacetoacetate + H2O = acetoacetate + fumarate + H(+) [RHEA:10244]
